# Pyrimidine metabolism - Halomonas alkalicola
KEGG pathway halw00240
Organism: Halomonas alkalicola (Prokaryotes > Bacteria > other Gammaproteobacteria > Halomonas)
Genes are placed on KEGG's reference pathway by orthology. The organism may not use every step.
Only part of this genome's gene assignments is listed here.
Class: Metabolism > Nucleotide metabolism

Pyrimidine deoxyribonucleotide biosynthesis, UDP => dTTP (module M00938, complete in this genome):
Step 1: UDP => dUDP. Reaction R02018.
Step 2: dUDP <=> dUTP. ATP + dUDP <=> ADP + dUTP (R02331, EC 2.7.4.6). Catalysed by nucleoside-diphosphate kinase: ndk (B6N23_07300).
Step 3: dUTP => dUMP. dUTP + H2O <=> dUMP + Diphosphate (R02100, EC 3.6.1.23). Catalysed by dUTP diphosphatase: dut (B6N23_12090).
Step 4: dUMP => dTMP. Reaction R02101 or R06613.
Step 5: dTMP => dTDP. ATP + dTMP <=> ADP + dTDP (R02094, EC 2.7.4.9). Catalysed by dTMP kinase: tmk (B6N23_03730).
Step 6: dTDP <=> dTTP. ATP + dTDP <=> ADP + dTTP (R02093, EC 2.7.4.6). Catalysed by nucleoside-diphosphate kinase: ndk.

Pyrimidine ribonucleotide biosynthesis, UMP => UDP/UTP,CDP/CTP (module M00052, partly present):
Step 1: UMP <=> UDP. ATP + UMP <=> ADP + UDP (R00158, EC 2.7.4.22). Catalysed by uridylate kinase: pyrH (B6N23_12210).
Step 2: UDP <=> UTP. ATP + UDP <=> ADP + UTP (R00156, EC 2.7.4.6). Catalysed by nucleoside-diphosphate kinase: ndk.
Step 3: UTP => CTP. Reaction R00571 or R00573.
Step 4: CTP <=> CDP. ATP + CDP <=> ADP + CTP (R00570, EC 2.7.4.6). Catalysed by nucleoside-diphosphate kinase: ndk.

Further reactions:
* 3-Ureidopropionate => beta-Alanine. 3-Ureidopropionate + H2O <=> beta-Alanine + CO2 + Ammonia (R00905, EC 3.5.1.6). Catalysed by beta-ureidopropionase / N-carbamoyl-L-amino-acid hydrolase: B6N23_02790.
* (R)-3-Ureidoisobutyrate => (R)-3-Amino-2-methylpropanoate. (R)-3-Ureidoisobutyrate + H2O <=> (R)-3-Amino-2-methylpropanoate + CO2 + Ammonia (R04666, EC 3.5.1.6). Catalysed by beta-ureidopropionase / N-carbamoyl-L-amino-acid hydrolase: B6N23_02790.
* L-Glutamine => Carbamoyl phosphate. 2 ATP + L-Glutamine + HCO3- + H2O <=> 2 ADP + Orthophosphate + L-Glutamate + Carbamoyl phosphate (R00575, EC 6.3.5.5). Catalysed by carbamoyl-phosphate synthase large subunit: carB (B6N23_09190); carbamoyl-phosphate synthase small subunit: carA (B6N23_09195).
* Carbamoyl phosphate => N-Carbamoyl-L-aspartate. Carbamoyl phosphate + L-Aspartate <=> Orthophosphate + N-Carbamoyl-L-aspartate (R01397, EC 2.1.3.2). Catalysed by aspartate carbamoyltransferase catalytic subunit: pyrB (B6N23_09635).
* N-Carbamoyl-L-aspartate <=> (S)-Dihydroorotate. (S)-Dihydroorotate + H2O <=> N-Carbamoyl-L-aspartate (R01993, EC 3.5.2.3). Catalysed by dihydroorotase: pyrC (B6N23_02455).
* Orotate + 5-Phospho-alpha-D-ribose 1-diphosphate <=> Orotidine 5'-phosphate. Orotidine 5'-phosphate + Diphosphate <=> Orotate + 5-Phospho-alpha-D-ribose 1-diphosphate (R01870, EC 2.4.2.10). Catalysed by orotate phosphoribosyltransferase: pyrE (B6N23_10245).
* Orotidine 5'-phosphate => UMP. Orotidine 5'-phosphate <=> UMP + CO2 (R00965, EC 4.1.1.23). Catalysed by orotidine-5'-phosphate decarboxylase: pyrF (B6N23_02645).
* Uracil => UMP. UMP + Diphosphate <=> Uracil + 5-Phospho-alpha-D-ribose 1-diphosphate (R00966, EC 2.4.2.9). Catalysed by uracil phosphoribosyltransferase: upp (B6N23_03890).
* UMP => Uridine. UMP + H2O <=> Uridine + Orthophosphate (R00963, EC 3.1.3.5). Catalysed by 5'/3'-nucleotidase: surE (B6N23_14065).
* UMP => Uracil. UMP + H2O <=> Uracil + D-Ribose 5-phosphate (R12955, EC 3.2.2.10). Catalysed by pyrimidine/purine-5'-nucleotide nucleosidase: ppnN (B6N23_01090).
* dUMP => dUDP. ATP + dUMP <=> ADP + dUDP (R02098, EC 2.7.4.9). Catalysed by dTMP kinase: tmk.
* dUMP => Deoxyuridine. dUMP + H2O <=> Deoxyuridine + Orthophosphate (R02102, EC 3.1.3.5). Catalysed by 5'/3'-nucleotidase: surE.
* dTMP => Thymidine. dTMP + H2O <=> Thymidine + Orthophosphate (R01569, EC 3.1.3.5). Catalysed by 5'/3'-nucleotidase: surE.
* dTMP => Thymine. dTMP + H2O <=> Thymine + 2-Deoxy-D-ribose 1-phosphate (R12956, EC 3.2.2.10). Catalysed by pyrimidine/purine-5'-nucleotide nucleosidase: ppnN.
* dTTP => dTMP. dTTP + H2O <=> dTMP + Diphosphate (R11323, EC 3.6.1.9). Catalysed by nucleoside triphosphate diphosphatase: mazG (B6N23_03465).
* UTP => UMP. UTP + H2O <=> UMP + Diphosphate (R00662, EC 3.6.1.9). Catalysed by nucleoside triphosphate diphosphatase: mazG.
* CTP => CMP. CTP + H2O <=> CMP + Diphosphate (R00515, EC 3.6.1.9). Catalysed by nucleoside triphosphate diphosphatase: mazG.
* CMP => Cytosine. CMP + H2O <=> Cytosine + D-Ribose 5-phosphate (R00510, EC 3.2.2.10). Catalysed by pyrimidine/purine-5'-nucleotide nucleosidase: ppnN.
* Cytosine => Uracil. Cytosine + H2O <=> Uracil + Ammonia (R00974, EC 3.5.4.1). Catalysed by cytosine/creatinine deaminase: codA (B6N23_10815).
* CMP => Cytidine. CMP + H2O <=> Cytidine + Orthophosphate (R00511, EC 3.1.3.5). Catalysed by 5'/3'-nucleotidase: surE.
* CMP <=> CDP. ATP + CMP <=> ADP + CDP (R00512, EC 2.7.4.25). Catalysed by CMP/dCMP kinase: cmk (B6N23_01830).
* dCDP <=> dCTP. ATP + dCDP <=> ADP + dCTP (R02326, EC 2.7.4.6). Catalysed by nucleoside-diphosphate kinase: ndk.
* dCMP => Deoxycytidine. dCMP + H2O <=> Deoxycytidine + Orthophosphate (R01664, EC 3.1.3.5). Catalysed by 5'/3'-nucleotidase: surE.
* dCMP <=> dCDP. ATP + dCMP <=> ADP + dCDP (R01665, EC 2.7.4.25). Catalysed by CMP/dCMP kinase: cmk.
* 2'-Deoxy-5-hydroxymethylcytidine-5'-diphosphate => 2'-Deoxy-5-hydroxymethylcytidine-5'-triphosphate. 2'-Deoxy-5-hydroxymethylcytidine-5'-diphosphate + ATP <=> 2'-Deoxy-5-hydroxymethylcytidine-5'-triphosphate + ADP (R00139, EC 2.7.4.6). Catalysed by nucleoside-diphosphate kinase: ndk.
* dCTP => dUTP. dCTP + H2O <=> dUTP + Ammonia (R02325, EC 3.5.4.13). Catalysed by dCTP deaminase: dcd (B6N23_04070).
* 5-Methylcytosine => Thymine. 5-Methylcytosine + H2O <=> Thymine + Ammonia (R01411, EC 3.5.4.1). Catalysed by cytosine/creatinine deaminase: codA.
* 3'-UMP => Uridine. 3'-UMP + H2O <=> Uridine + Orthophosphate (R01877, EC 3.1.3.6). Catalysed by 5'/3'-nucleotidase: surE.
* 3'-CMP => Cytidine. 3'-CMP + H2O <=> Cytidine + Orthophosphate (R02370, EC 3.1.3.6). Catalysed by 5'/3'-nucleotidase: surE.

Modules complete in this genome:
* Pyrimidine deoxyribonucleotide biosynthesis, UDP => dTTP (M00938)
